1891186.3 (emmamglass/ProbioticsAndWomensHealth): fatty acid beta-oxidation II (peroxisome)
Organism: Vibrio aphrogenes
3 reactions and 3 genes.
The model file names no subsystems; reactions are grouped by the subsystem or pathway that their identifiers have in BiGG, VMH, KEGG or MetaCyc, so a group may be only a fragment of its pathway.
Gene identifiers with a prefix, such as vfl:AL536_15050, appear to be sequence matches in KEGG and can belong to other species.

1. Acyl-Coa Oxidase, EC 1.3.3.6
   Myristoyl-CoA + O2 → (2E)-Tetradecenoyl-CoA + H2O2  (cytosol)
   Genes: vfl:AL536_15050 or boz:DBV39_08730 or vtu:IX91_11790

2. Acyl-Coa Oxidase, EC 1.3.3.6
   Palmitoyl-CoA + O2 → (2E)-Hexadecenoyl-CoA + H2O2  (cytosol)
   Genes: vfl:AL536_15050 or boz:DBV39_08730 or vtu:IX91_11790

3. Acyl-Coa Oxidase, EC 1.3.3.6
   Hexanoyl-CoA + O2 → (2E)-Hexenoyl-CoA + H2O2  (cytosol)
   Genes: vfl:AL536_15050 or boz:DBV39_08730 or vtu:IX91_11790

Genes: vfl:AL536_15050, boz:DBV39_08730, vtu:IX91_11790